Ligand: K4BS37
Organism: Solanum lycopersicum

Receptors in cell-cell communication lists:
1. K4BIB4: listed by PlantPhoneDB; from orthologs